A KEGG organism pathway
Organism: Serratia symbiotica (Prokaryotes > Bacteria > Enterobacteria > Serratia)
Projected from a reference pathway through KEGG orthologs, so not all of it need apply to this organism.

Reaction sequence 1:
1. Pyruvate + Thiamin diphosphate => 2-(alpha-Hydroxyethyl)thiamine diphosphate. Pyruvate + Thiamin diphosphate <=> 2-(alpha-Hydroxyethyl)thiamine diphosphate + CO2 (R00014, EC 1.2.4.1). Catalysed by pyruvate dehydrogenase E1 component: aceE (SCc_574).
2. 2-(alpha-Hydroxyethyl)thiamine diphosphate + Enzyme N6-(lipoyl)lysine <=> [Dihydrolipoyllysine-residue acetyltransferase] S-acetyldihydrolipoyllysine + Thiamin diphosphate (R03270, EC 1.2.4.1). Catalysed by pyruvate dehydrogenase E1 component: aceE.
3. [Dihydrolipoyllysine-residue acetyltransferase] S-acetyldihydrolipoyllysine <=> Acetyl-CoA + Enzyme N6-(dihydrolipoyl)lysine. Acetyl-CoA + Enzyme N6-(dihydrolipoyl)lysine <=> CoA + [Dihydrolipoyllysine-residue acetyltransferase] S-acetyldihydrolipoyllysine (R02569, EC 2.3.1.12). Catalysed by pyruvate dehydrogenase E2 component (dihydrolipoyllysine-residue acetyltransferase): aceF (SCc_573).
  Alternative to steps 1-3: Pyruvate => Acetyl-CoA. Pyruvate + CoA + NAD+ <=> Acetyl-CoA + CO2 + NADH + H+ (R00209, EC 1.2.1.104). Catalysed by pyruvate dehydrogenase E1 component: aceE; dihydrolipoyl dehydrogenase: lpdA (SCc_572); pyruvate dehydrogenase E2 component (dihydrolipoyllysine-residue acetyltransferase): aceF.
4. Enzyme N6-(dihydrolipoyl)lysine <=> Enzyme N6-(lipoyl)lysine. Enzyme N6-(dihydrolipoyl)lysine + NAD+ <=> Enzyme N6-(lipoyl)lysine + NADH + H+ (R07618, EC 1.8.1.4). Catalysed by dihydrolipoyl dehydrogenase: lpdA.

Reaction sequence 2:
1. Acetyl-CoA <=> Acetyl phosphate. Acetyl-CoA + Orthophosphate <=> CoA + Acetyl phosphate (R00230, EC 2.3.1.8). Catalysed by phosphate acetyltransferase: pta (SCc_500).
2. Acetyl phosphate <=> Acetate. ATP + Acetate <=> ADP + Acetyl phosphate (R00315, EC 2.7.2.1). Catalysed by acetate kinase: ackA (SCc_499).

Further reactions:
  Phosphoenolpyruvate => Pyruvate. ATP + Pyruvate <=> ADP + Phosphoenolpyruvate (R00200, EC 2.7.1.40). Catalysed by pyruvate kinase: pykA (SCc_388).
  Acetyl-CoA => Malonyl-CoA. ATP + Acetyl-CoA + HCO3- <=> ADP + Orthophosphate + Malonyl-CoA (R00742, EC 6.4.1.2). Catalysed by acetyl-CoA carboxylase, biotin carboxylase subunit: accC (SCc_737); acetyl-CoA carboxylase carboxyl transferase subunit alpha: accA (SCc_220); acetyl-CoA carboxylase carboxyl transferase subunit beta: accD (SCc_493); acetyl-CoA carboxylase biotin carboxyl carrier protein: accB (SCc_738).
  Phosphoenolpyruvate => Pyruvate. Nucleoside triphosphate + Pyruvate <=> NDP + Phosphoenolpyruvate (R02320, EC 2.7.1.40). Catalysed by pyruvate kinase: pykA.
  (R)-S-Lactoylglutathione => (R)-Lactate. (R)-S-Lactoylglutathione + H2O <=> Glutathione + (R)-Lactate (R01736, EC 3.1.2.6). Catalysed by hydroxyacylglutathione hydrolase: gloB (SCc_232).

Compounds on the reference map, across all species:
Pyruvate; Acetyl-CoA; Acetate; Oxaloacetate; Succinate; Formate; Thiamin diphosphate; Phosphoenolpyruvate; Malonyl-CoA; Acetaldehyde; Fumarate; (S)-Malate; (S)-Lactate; Acetyl phosphate; (R)-Lactate; Acetoacetyl-CoA; (S)-Lactaldehyde; Ethanol; Methylglyoxal; (R)-Lactaldehyde; (R)-2-Hydroxybutane-1,2,4-tricarboxylate; (R)-2-Ethylmalate; alpha-Isopropylmalate; Acetylenedicarboxylate; (R)-S-Lactoylglutathione; 2-Hydroxyethylenedicarboxylate; 2-(alpha-Hydroxyethyl)thiamine diphosphate; Acetyl adenylate; 2-Propylmalate; Enzyme N6-(lipoyl)lysine; Enzyme N6-(dihydrolipoyl)lysine; [Dihydrolipoyllysine-residue acetyltransferase] S-acetyldihydrolipoyllysine

The pathway described above: Pyruvate metabolism - Serratia symbiotica
KEGG pathway ssz00620
Class: Metabolism > Carbohydrate metabolism

Modules complete in this genome:
  Phosphate acetyltransferase-acetate kinase pathway, acetyl-CoA => acetate (M00579)
  Pyruvate oxidation, pyruvate => acetyl-CoA (M00307)

Related pathways:
  Glycolysis / Gluconeogenesis; Citrate cycle (TCA cycle); Fatty acid biosynthesis; Alanine, aspartate and glutamate metabolism; Glycine, serine and threonine metabolism; Lysine biosynthesis; Glyoxylate and dicarboxylate metabolism; Propanoate metabolism; Nicotinate and nicotinamide metabolism
